# Alanine, aspartate and glutamate metabolism - Elizabethkingia anophelis NUHP1
KEGG pathway eao00250
Organism: Elizabethkingia anophelis NUHP1 (Prokaryotes > Bacteria > Bacteroidota > Elizabethkingia)
Projected from a reference pathway through KEGG orthologs, so not all of it need apply to this organism.
Class: Metabolism > Amino acid metabolism

## Reactions
  Succinate semialdehyde => Succinate. Succinate semialdehyde + NAD+ + H2O <=> Succinate + NADH + H+ (R00713, EC 1.2.1.16). Catalysed by succinate-semialdehyde dehydrogenase / glutarate-semialdehyde dehydrogenase: BD94_0329.
  Succinate semialdehyde => Succinate. Succinate semialdehyde + NADP+ + H2O <=> Succinate + NADPH + H+ (R00714, EC 1.2.1.16, 1.2.1.79). Catalysed by succinate-semialdehyde dehydrogenase / glutarate-semialdehyde dehydrogenase: BD94_0329.
  L-Glutamate <=> Ammonia + 2-Oxoglutarate. L-Glutamate + NADP+ + H2O <=> 2-Oxoglutarate + Ammonia + NADPH + H+ (R00248, EC 1.4.1.13, 1.4.1.4). Catalysed by glutamate dehydrogenase (NADP+): BD94_0123; glutamate synthase (NADPH) large chain: BD94_2590; glutamate synthase (NADPH) small chain: BD94_2589.
  L-Glutamine + 2-Oxoglutarate => L-Glutamate. 2 L-Glutamate + NADP+ <=> L-Glutamine + 2-Oxoglutarate + NADPH + H+ (R00114, EC 1.4.1.13). Catalysed by glutamate synthase (NADPH) large chain: BD94_2590; glutamate synthase (NADPH) small chain: BD94_2589.
  L-Glutamate => L-Glutamine. ATP + L-Glutamate + Ammonia <=> ADP + Orthophosphate + L-Glutamine (R00253, EC 6.3.1.2). Catalysed by glutamine synthetase: BD94_1199.
  L-Glutamine => Ammonia + L-Glutamate. L-Glutamine + H2O <=> L-Glutamate + Ammonia (R00256, EC 3.5.1.2, 6.3.5.5). Catalysed by glutaminase: BD94_1079; carbamoyl-phosphate synthase large subunit: BD94_2073; carbamoyl-phosphate synthase small subunit: BD94_2071.
  L-Glutamine => Carbamoyl phosphate. 2 ATP + L-Glutamine + HCO3- + H2O <=> 2 ADP + Orthophosphate + L-Glutamate + Carbamoyl phosphate (R00575, EC 6.3.5.5). Catalysed by carbamoyl-phosphate synthase large subunit: BD94_2073; carbamoyl-phosphate synthase small subunit: BD94_2071.
  2-Oxoglutaramate => 2-Oxoglutarate. 2-Oxoglutaramate + H2O <=> 2-Oxoglutarate + Ammonia (R00269, EC 3.5.1.3). Catalysed by omega-amidase: BD94_4038.
  L-Glutamine => D-Glucosamine 6-phosphate. L-Glutamine + D-Fructose 6-phosphate <=> L-Glutamate + D-Glucosamine 6-phosphate (R00768, EC 2.6.1.16). Catalysed by glutamine---fructose-6-phosphate transaminase (isomerizing): BD94_3253.
  L-Glutamine => 5-Phosphoribosylamine. 5-Phosphoribosylamine + Diphosphate + L-Glutamate <=> L-Glutamine + 5-Phospho-alpha-D-ribose 1-diphosphate + H2O (R01072, EC 2.4.2.14). Catalysed by amidophosphoribosyltransferase: BD94_1980.
  (S)-1-Pyrroline-5-carboxylate <=> L-Glutamate. (S)-1-Pyrroline-5-carboxylate + NAD+ + 2 H2O <=> L-Glutamate + NADH + H+ (R00707, EC 1.2.1.88). Catalysed by 1-pyrroline-5-carboxylate dehydrogenase: BD94_1039.
  (S)-1-Pyrroline-5-carboxylate <=> L-Glutamate. (S)-1-Pyrroline-5-carboxylate + NADP+ + 2 H2O <=> L-Glutamate + NADPH + H+ (R00708, EC 1.2.1.88). Catalysed by 1-pyrroline-5-carboxylate dehydrogenase: BD94_1039.
  Pyruvate => L-Alanine. L-Alanine + NAD+ + H2O <=> Pyruvate + Ammonia + NADH + H+ (R00396, EC 1.4.1.1). Catalysed by alanine dehydrogenase: BD94_2861.
  2-Oxosuccinamate => Oxaloacetate. 2-Oxosuccinamate + H2O <=> Oxaloacetate + Ammonia (R00348, EC 3.5.1.3). Catalysed by omega-amidase: BD94_4038.
  L-Aspartate <=> Oxaloacetate. L-Aspartate + 2-Oxoglutarate <=> Oxaloacetate + L-Glutamate (R00355, EC 2.6.1.1). Catalysed by aspartate aminotransferase: BD94_0705, BD94_2277, BD94_2625.
  L-Aspartate => Oxaloacetate. L-Aspartate + H2O + Oxygen <=> Oxaloacetate + Ammonia + Hydrogen peroxide (R00357, EC 1.4.3.16). Catalysed by L-aspartate oxidase: BD94_3806.
  L-Asparagine => L-Aspartate. L-Asparagine + H2O <=> L-Aspartate + Ammonia (R00485, EC 3.5.1.1). Catalysed by L-asparaginase: BD94_3157; L-asparaginase / beta-aspartyl-peptidase: BD94_2253, BD94_2847.
  L-Aspartate => Fumarate. L-Aspartate <=> Fumarate + Ammonia (R00490, EC 4.3.1.1). Catalysed by aspartate ammonia-lyase: BD94_1127.
  L-Aspartate <=> D-Aspartate (R00491, EC 5.1.1.13). Catalysed by aspartate racemase: BD94_0750.
  L-Aspartate <=> L-Asparagine. ATP + L-Aspartate + L-Glutamine + H2O <=> AMP + Diphosphate + L-Asparagine + L-Glutamate (R00578, EC 6.3.5.4). Catalysed by asparagine synthase (glutamine-hydrolysing): BD94_1059.
  L-Aspartate => N6-(1,2-Dicarboxyethyl)-AMP. GTP + IMP + L-Aspartate <=> GDP + Orthophosphate + N6-(1,2-Dicarboxyethyl)-AMP (R01135, EC 6.3.4.4). Catalysed by adenylosuccinate synthase: BD94_1436.
  N6-(1,2-Dicarboxyethyl)-AMP => Fumarate. N6-(1,2-Dicarboxyethyl)-AMP <=> Fumarate + AMP (R01083, EC 4.3.2.2). Catalysed by adenylosuccinate lyase: BD94_1975.
  L-Aspartate => N-Carbamoyl-L-aspartate. Carbamoyl phosphate + L-Aspartate <=> Orthophosphate + N-Carbamoyl-L-aspartate (R01397, EC 2.1.3.2). Catalysed by aspartate carbamoyltransferase catalytic subunit: BD94_2070.
  L-Aspartate => N-(L-Arginino)succinate. ATP + L-Citrulline + L-Aspartate <=> AMP + Diphosphate + N-(L-Arginino)succinate (R01954, EC 6.3.4.5). Catalysed by argininosuccinate synthase: BD94_3867.
  N-(L-Arginino)succinate => Fumarate. N-(L-Arginino)succinate <=> Fumarate + L-Arginine (R01086, EC 4.3.2.1). Catalysed by argininosuccinate lyase: BD94_3861.
